GSVIVG01035664001 targets
Vitis vinifera, PlantRegMap

Method: promoter scan with the factor's binding motif, no further support

Genes with the motif in their promoter (330):
GSVIVG01000244001, GSVIVG01000389001, GSVIVG01000416001, GSVIVG01000420001, GSVIVG01000543001, GSVIVG01000656001, GSVIVG01000858001, GSVIVG01001195001, GSVIVG01001327001, GSVIVG01001989001, GSVIVG01002709001, GSVIVG01003188001, GSVIVG01003197001, GSVIVG01003392001, GSVIVG01003898001, GSVIVG01003949001, GSVIVG01003995001, GSVIVG01003996001, GSVIVG01004417001, GSVIVG01005082001, GSVIVG01006301001, GSVIVG01006453001, GSVIVG01007075001, GSVIVG01007183001, GSVIVG01007521001,
GSVIVG01007582001, GSVIVG01007706001, GSVIVG01007785001, GSVIVG01007927001, GSVIVG01008057001, GSVIVG01008058001, GSVIVG01008252001, GSVIVG01008253001, GSVIVG01008333001, GSVIVG01008402001, GSVIVG01008587001, GSVIVG01008671001, GSVIVG01008697001, GSVIVG01008714001, GSVIVG01008783001, GSVIVG01009076001, GSVIVG01009141001, GSVIVG01009179001, GSVIVG01009289001, GSVIVG01009305001, GSVIVG01009361001, GSVIVG01009362001, GSVIVG01009664001, GSVIVG01009788001, GSVIVG01009829001,
GSVIVG01009836001, GSVIVG01009875001, GSVIVG01009906001, GSVIVG01009911001, GSVIVG01009954001, GSVIVG01010075001, GSVIVG01010159001, GSVIVG01010189001, GSVIVG01010325001, GSVIVG01010382001, GSVIVG01010383001, GSVIVG01010387001, GSVIVG01010448001, GSVIVG01010625001, GSVIVG01010667001, GSVIVG01010668001, GSVIVG01010860001, GSVIVG01011002001, GSVIVG01011083001, GSVIVG01011096001, GSVIVG01011104001, GSVIVG01011139001, GSVIVG01011140001, GSVIVG01011202001, GSVIVG01011471001,
GSVIVG01011508001, GSVIVG01011584001, GSVIVG01011616001, GSVIVG01011682001, GSVIVG01011862001, GSVIVG01011963001, GSVIVG01012197001, GSVIVG01012531001, GSVIVG01012615001, GSVIVG01012666001, GSVIVG01012827001, GSVIVG01012848001, GSVIVG01013182001, GSVIVG01013336001, GSVIVG01013440001, GSVIVG01013446001, GSVIVG01013741001, GSVIVG01013797001, GSVIVG01013922001, GSVIVG01014065001, GSVIVG01014120001, GSVIVG01014311001, GSVIVG01014614001, GSVIVG01014681001, GSVIVG01015093001,
GSVIVG01015178001, GSVIVG01015249001, GSVIVG01015250001, GSVIVG01015365001, GSVIVG01015415001, GSVIVG01015437001, GSVIVG01015490001, GSVIVG01015560001, GSVIVG01015695001, GSVIVG01015726001, GSVIVG01015772001, GSVIVG01015888001, GSVIVG01016141001, GSVIVG01016257001, GSVIVG01016258001, GSVIVG01016275001, GSVIVG01016328001, GSVIVG01016518001, GSVIVG01016711001, GSVIVG01016713001, GSVIVG01016968001, GSVIVG01017172001, GSVIVG01017208001, GSVIVG01017354001, GSVIVG01017634001,
GSVIVG01017734001, GSVIVG01017784001, GSVIVG01017866001, GSVIVG01017926001, GSVIVG01017997001, GSVIVG01018060001, GSVIVG01018088001, GSVIVG01018107001, GSVIVG01018111001, GSVIVG01018270001, GSVIVG01018512001, GSVIVG01018555001, GSVIVG01018666001, GSVIVG01018749001, GSVIVG01018782001, GSVIVG01018804001, GSVIVG01018805001, GSVIVG01018844001, GSVIVG01018847001, GSVIVG01019246001, GSVIVG01019371001, GSVIVG01019411001, GSVIVG01019504001, GSVIVG01019552001, GSVIVG01019566001,
GSVIVG01019653001, GSVIVG01019824001, GSVIVG01019887001, GSVIVG01020070001, GSVIVG01020205001, GSVIVG01020241001, GSVIVG01020367001, GSVIVG01020580001, GSVIVG01020595001, GSVIVG01020664001, GSVIVG01020788001, GSVIVG01020848001, GSVIVG01020947001, GSVIVG01021031001, GSVIVG01021107001, GSVIVG01021135001, GSVIVG01021149001, GSVIVG01021237001, GSVIVG01021309001, GSVIVG01021311001, GSVIVG01021393001, GSVIVG01021562001, GSVIVG01021563001, GSVIVG01021697001, GSVIVG01021707001,
GSVIVG01021727001, GSVIVG01021753001, GSVIVG01022183001, GSVIVG01022242001, GSVIVG01022376001, GSVIVG01022829001, GSVIVG01022902001, GSVIVG01022914001, GSVIVG01023006001, GSVIVG01023344001, GSVIVG01023636001, GSVIVG01023666001, GSVIVG01023971001, GSVIVG01023978001, GSVIVG01024010001, GSVIVG01024026001, GSVIVG01024342001, GSVIVG01024400001, GSVIVG01024444001, GSVIVG01024586001, GSVIVG01024625001, GSVIVG01024710001, GSVIVG01024825001, GSVIVG01025268001, GSVIVG01025320001,
GSVIVG01025388001, GSVIVG01025389001, GSVIVG01025578001, GSVIVG01025649001, GSVIVG01025728001, GSVIVG01025730001, GSVIVG01025781001, GSVIVG01025936001, GSVIVG01026083001, GSVIVG01026484001, GSVIVG01026498001, GSVIVG01026589001, GSVIVG01027028001, GSVIVG01027222001, GSVIVG01027404001, GSVIVG01027519001, GSVIVG01027667001, GSVIVG01027850001, GSVIVG01027965001, GSVIVG01028154001, GSVIVG01028245001, GSVIVG01028246001, GSVIVG01028342001, GSVIVG01028361001, GSVIVG01028384001,
GSVIVG01028395001, GSVIVG01028483001, GSVIVG01028586001, GSVIVG01028610001, GSVIVG01028704001, GSVIVG01028829001, GSVIVG01028879001, GSVIVG01028911001, GSVIVG01029051001, GSVIVG01029541001, GSVIVG01030006001, GSVIVG01030050001, GSVIVG01030117001, GSVIVG01030118001, GSVIVG01030119001, GSVIVG01030170001, GSVIVG01030185001, GSVIVG01030274001, GSVIVG01030413001, GSVIVG01030477001, GSVIVG01030716001, GSVIVG01030979001, GSVIVG01031010001, GSVIVG01031340001, GSVIVG01031377001,
GSVIVG01031547001, GSVIVG01031670001, GSVIVG01031732001, GSVIVG01031761001, GSVIVG01031930001, GSVIVG01032440001, GSVIVG01032441001, GSVIVG01032502001, GSVIVG01032631001, GSVIVG01032782001, GSVIVG01032802001, GSVIVG01032901001, GSVIVG01032942001, GSVIVG01032948001, GSVIVG01032956001, GSVIVG01032961001, GSVIVG01033197001, GSVIVG01033240001, GSVIVG01033252001, GSVIVG01033273001, GSVIVG01033285001, GSVIVG01033390001, GSVIVG01033430001, GSVIVG01033491001, GSVIVG01033494001,
GSVIVG01033497001, GSVIVG01033596001, GSVIVG01033637001, GSVIVG01033770001, GSVIVG01033899001, GSVIVG01033931001, GSVIVG01034043001, GSVIVG01034052001, GSVIVG01034153001, GSVIVG01034171001, GSVIVG01034172001, GSVIVG01034173001, GSVIVG01034350001, GSVIVG01034473001, GSVIVG01034506001, GSVIVG01034560001, GSVIVG01034561001, GSVIVG01034614001, GSVIVG01034637001, GSVIVG01034638001, GSVIVG01034938001, GSVIVG01035297001, GSVIVG01035313001, GSVIVG01035314001, GSVIVG01035323001,
GSVIVG01035409001, GSVIVG01035532001, GSVIVG01035559001, GSVIVG01035634001, GSVIVG01035712001, GSVIVG01035904001, GSVIVG01035972001, GSVIVG01036059001, GSVIVG01036146001, GSVIVG01036170001, GSVIVG01036703001, GSVIVG01036971001, GSVIVG01036997001, GSVIVG01037007001, GSVIVG01037008001, GSVIVG01037011001, GSVIVG01037037001, GSVIVG01037250001, GSVIVG01037253001, GSVIVG01037263001, GSVIVG01037397001, GSVIVG01037598001, GSVIVG01037628001, GSVIVG01037711001, GSVIVG01037766001,
GSVIVG01037837001, GSVIVG01037868001, GSVIVG01037973001, GSVIVG01038135001, GSVIVG01038144001
